A KEGG organism pathway
Organism: Podospora pseudopauciseta (Eukaryotes > Fungi > Ascomycetes > Sordariomycetes)
Genes are placed on KEGG's reference pathway by orthology. The organism may not use every step.
Only part of this genome's gene assignments is listed here.

## Reactions
- Selenate => Adenylyl selenate. ATP + Selenate <=> Diphosphate + Adenylyl selenate (R04929, EC 2.7.7.4). Catalysed by sulfate adenylyltransferase: MET3 (QC763_120270).
- Se-Methyl-L-selenocysteine => Methaneselenol. Se-Methyl-L-selenocysteine + H2O <=> Pyruvate + Ammonia + Methaneselenol (R09366, EC 4.4.1.1). Catalysed by cystathionine gamma-lyase: CYS3_1 (QC763_110800).
- L-Selenocysteine => L-Selenocystathionine. O-Phosphorylhomoserine + L-Selenocysteine <=> L-Selenocystathionine + Orthophosphate (R04944, EC 2.5.1.48). Catalysed by cystathionine gamma-synthase: QC763_106770, QC763_507270.
- L-Selenocystathionine => Selenohomocysteine. L-Selenocystathionine + H2O <=> Selenohomocysteine + Ammonia + Pyruvate (R04941, EC 4.4.1.13). Catalysed by cysteine-S-conjugate beta-lyase: STR3 (QC763_601410).
- Selenohomocysteine => L-Selenomethionine. Selenohomocysteine + 5-Methyltetrahydropteroyltri-L-glutamate <=> L-Selenomethionine + Tetrahydropteroyltri-L-glutamate (R09365, EC 2.1.1.14). Catalysed by 5-methyltetrahydropteroyltriglutamate--homocysteine methyltransferase: MET6 (QC763_708120).
- L-Selenomethionine => Methaneselenol. L-Selenomethionine + H2O <=> Methaneselenol + Ammonia + 2-Oxobutanoate (R04770, EC 4.4.1.1). Catalysed by cystathionine gamma-lyase: CYS3_1.
- L-Selenomethionine => Selenomethionyl-tRNA(Met). ATP + L-Selenomethionine + tRNA(Met) <=> AMP + Diphosphate + Selenomethionyl-tRNA(Met) (R04773, EC 6.1.1.10). Catalysed by methionyl-tRNA synthetase: QC763_104020, MSM1 (QC763_205900), QC763_507035, QC763_706540.
- L-Selenocysteine => L-Selenocystathionine. O-Succinyl-L-homoserine + L-Selenocysteine <=> L-Selenocystathionine + Succinate (R04946, EC 2.5.1.48). Catalysed by cystathionine gamma-synthase: QC763_106770, QC763_507270.

This pathway is Selenocompound metabolism - Podospora pseudopauciseta.
KEGG pathway ppsp00450
Class: Metabolism > Metabolism of other amino acids
